Organism: Aphis craccivora. Proteins placed by automatic annotation (unreviewed entries).

Sub-pathway: protoheme from protoporphyrin-IX
Step 1 of 1: protoporphyrin ferrochelatase (EC 4.98.1.1). Genes: FWK35_00002118 (A0A6G0ZF54)
  heme b + 2 H(+) = protoporphyrin IX + Fe(2+) [RHEA:22584]

Pathway: protoheme biosynthesis (porphyrin-containing compound metabolism) in Aphis craccivora.
